Pathway: Homologous recombination - Pieris napi (green-veined white)
KEGG pathway pnap03440
Organism: Pieris napi (green-veined white) (Eukaryotes > Animals > Insects > Lepidoptera)
Projected from a reference pathway through KEGG orthologs, so not all of it need apply to this organism.
Class: Genetic Information Processing > Replication and repair

Interactions and regulation (reference wiring, genes placed by orthology)
rad50 binds mre11.

Genes
mtSSB (125061283): single-stranded DNA-binding protein, mitochondrial [K03111]
rad50 (125048627): DNA repair protein RAD50 [K10866; EC 3.6.-.-]
mre11 (125057646): double-strand break repair protein MRE11 [K10865]
125061741: Fanconi anemia group J protein homolog isoform X1 [K15362; EC 5.6.2.3]
125056005: BRISC and BRCA1-A complex member 2-like isoform X1 [K12173]
125052849: lys-63-specific deubiquitinase BRCC36-like [K11864; EC 3.4.19.-]
RpA-70 (125049009): replication protein A 70 kDa DNA-binding subunit [K07466]
RPA2 (125048950): replication protein A 32 kDa subunit [K10739]
spn-A (125049041): DNA repair protein RAD51 homolog 1 [K04482]
okr (125058299): DNA repair and recombination protein RAD54-like [K10875; EC 5.6.2.-]
PolD1 (125053005): DNA polymerase delta catalytic subunit [K02327; EC 2.7.7.7]
PolD2 (125049108): DNA polymerase delta subunit 2 isoform X1 [K02328]
Blm (125050121): Bloom syndrome protein homolog [K10901; EC 5.6.2.4]
Top3beta (125051555): DNA topoisomerase 3-beta-1 isoform X1 [K03165; EC 5.6.2.1]
Top3alpha (125049715): DNA topoisomerase 3-alpha isoform X1 [K03165; EC 5.6.2.1]
